beta-Alanine metabolism - Rhopalosiphum maidis (corn leaf aphid)
KEGG pathway rmd00410
Organism: Rhopalosiphum maidis (corn leaf aphid) (Eukaryotes > Animals > Insects > other Insecta)
The steps and any description are KEGG's general ones. This genome's genes are matched to them by orthology.
Class: Metabolism > Metabolism of other amino acids

## Pyrimidine degradation, uracil => beta-alanine, thymine => 3-aminoisobutanoate (module M00046, complete in this genome)
Step 1: Uracil <=> 5,6-Dihydrouracil. 5,6-Dihydrouracil + NADP+ <=> Uracil + NADPH + H+ (R00978, EC 1.3.1.2). Catalysed by dihydropyrimidine dehydrogenase (NADP+): su(r) (113556253).
Step 2: 5,6-Dihydrouracil <=> 3-Ureidopropionate. 5,6-Dihydrouracil + H2O <=> 3-Ureidopropionate (R02269, EC 3.5.2.2). Catalysed by dihydropyrimidinase: CRMP (113559643).
Step 3: 3-Ureidopropionate <=> beta-Alanine. 3-Ureidopropionate + H2O <=> beta-Alanine + CO2 + Ammonia (R00905, EC 3.5.1.6). Catalysed by beta-ureidopropionase: 113551062.
Step 4: New starting compound: Thymine => (R)-5,6-Dihydrothymine. (R)-5,6-Dihydrothymine + NADP+ <=> Thymine + NADPH + H+ (R01415, EC 1.3.1.2). Catalysed by dihydropyrimidine dehydrogenase (NADP+): su(r).
Step 5: (R)-5,6-Dihydrothymine => (R)-3-Ureidoisobutyrate. (R)-5,6-Dihydrothymine + H2O <=> (R)-3-Ureidoisobutyrate (R03055, EC 3.5.2.2). Catalysed by dihydropyrimidinase: CRMP.
Step 6: (R)-3-Ureidoisobutyrate => (R)-3-Amino-2-methylpropanoate. (R)-3-Ureidoisobutyrate + H2O <=> (R)-3-Amino-2-methylpropanoate + CO2 + Ammonia (R04666, EC 3.5.1.6). Catalysed by beta-ureidopropionase: 113551062.

## Malonate semialdehyde pathway, propanoyl-CoA => acetyl-CoA (module M00013, partly present)
Step 1: Propanoyl-CoA <=> Propenoyl-CoA. Electron-transferring flavoprotein + Propanoyl-CoA <=> Reduced electron-transferring flavoprotein + Propenoyl-CoA (R04432, EC 1.3.8.1). Catalysed by butyryl-CoA dehydrogenase: 113548102, Arc42 (113551422). Alternatively: Propanoyl-CoA + Oxygen <=> Propenoyl-CoA + Hydrogen peroxide (R12356, EC 1.3.3.6). Catalysed by acyl-CoA oxidase: 113548358, 113550195, ACOX1 (113550510).
Step 2: Propenoyl-CoA <=> 3-Hydroxypropionyl-CoA. 3-Hydroxypropionyl-CoA <=> Propenoyl-CoA + H2O (R03045, EC 4.2.1.17). Catalysed by enoyl-CoA hydratase: Echs1 (113553127); enoyl-CoA hydratase / long-chain 3-hydroxyacyl-CoA dehydrogenase: Mtpalpha (113555782).
Step 3: 3-Hydroxypropionyl-CoA <=> 3-Hydroxypropanoate. 3-Hydroxypropanoate + CoA <=> 3-Hydroxypropionyl-CoA + H2O (R03158, EC 3.1.2.4). Catalysed by 3-hydroxyisobutyryl-CoA hydrolase: Hibch (113549504).
Step 4: 3-Hydroxypropanoate <=> 3-Oxopropanoate. Reaction R01608. No gene is listed for this step.
Step 5: 3-Oxopropanoate => Acetyl-CoA. 3-Oxopropanoate + CoA + NAD+ <=> Acetyl-CoA + CO2 + NADH + H+ (R00705, EC 1.2.1.18, 1.2.1.27). Catalysed by malonate-semialdehyde dehydrogenase (acetylating) / methylmalonate-semialdehyde dehydrogenase: 113552719. Alternatively: 3-Oxopropanoate + CoA + NADP+ <=> Acetyl-CoA + CO2 + NADPH + H+ (R00706, EC 1.2.1.18). Catalysed by malonate-semialdehyde dehydrogenase (acetylating) / methylmalonate-semialdehyde dehydrogenase: 113552719.

## Further reactions
- beta-Alanine <=> 3-Oxopropanoate. beta-Alanine + 2-Oxoglutarate <=> 3-Oxopropanoate + L-Glutamate (R00908, EC 2.6.1.19). Catalysed by 4-aminobutyrate aminotransferase / (S)-3-amino-2-methylpropionate transaminase: Gabat (113551600).
- Carnosine => beta-Alanine + L-Histidine. Carnosine + H2O <=> beta-Alanine + L-Histidine (R01166, EC 3.4.13.18). Catalysed by cytosolic nonspecific dipeptidase: 113553511, 113553512.
- L-Aspartate => beta-Alanine. L-Aspartate <=> beta-Alanine + CO2 (R00489, EC 4.1.1.11, 4.1.1.15). Catalysed by glutamate decarboxylase: Gad1 (113555701); sulfinoalanine decarboxylase / aspartate 1-decarboxylase: 113551327.
- Spermine => Spermidine + 3-Aminopropanal. Spermine + Oxygen + H2O <=> Spermidine + 3-Aminopropanal + Hydrogen peroxide (R09076, EC 1.5.3.16). Catalysed by spermine oxidase: 113548910.
- 3-Aminopropanal => beta-Alanine. 3-Aminopropanal + NAD+ + H2O <=> beta-Alanine + NADH + H+ (R00904, EC 1.2.1.3). Catalysed by aldehyde dehydrogenase (NAD+): 113550107, Aldh (113555019), 113555703, Aldh-III (113561088); aldehyde dehydrogenase family 7 member A1: Aldh7A1 (113550006).
- 4-Aminobutyraldehyde => 4-Aminobutanoate. 4-Aminobutyraldehyde + NAD+ + H2O <=> 4-Aminobutanoate + NADH + H+ (R02549, EC 1.2.1.3). Catalysed by aldehyde dehydrogenase (NAD+): 113550107, Aldh, 113555703, Aldh-III; aldehyde dehydrogenase family 7 member A1: Aldh7A1.

## Compounds on the reference map, across all species
Acetyl-CoA; L-Aspartate; Malonyl-CoA; beta-Alanine; Propanoyl-CoA; Uracil; L-Histidine; 3-Oxopropanoate; Spermidine; 4-Aminobutanoate; Malonate; Carnosine; 5,6-Dihydrouracil; 4-Aminobutyraldehyde; Spermine; Propynoate; Pantothenate; Propenoyl-CoA; 1,3-Diaminopropane; 3-Hydroxypropanoate; N-Acetyl-beta-alanine; beta-Alanyl-N(pi)-methyl-L-histidine; beta-Alanyl-CoA; 3-Ureidopropionate; D-4'-Phosphopantothenate; Quinolinate; beta-Alanyl-L-arginine; beta-Alanyl-L-lysine; 3-Aminopropanal; 3-Hydroxypropionyl-CoA; beta-Nitropropanoate; 3-Aminopropiononitrile

## Modules complete in this genome
- Pyrimidine degradation, uracil => beta-alanine, thymine => 3-aminoisobutanoate (M00046)

## Related pathways
- Fatty acid biosynthesis; Pyrimidine metabolism; Alanine, aspartate and glutamate metabolism; Arginine and proline metabolism; Propanoate metabolism; Pantothenate and CoA biosynthesis
